GRIK2: predicted functional interactions
Reactome functional interaction network. Organism: Homo sapiens.

- GRIK2 has a predicted functional interaction (classifier score) with PRKN (0.91).